Trehalose biosynthesis in Falsigemmobacter faecalis

Class: Glycan biosynthesis. Proteins placed by automatic annotation (unreviewed entries).

Member: trehalose-phosphatase (EC 3.1.3.12). Genes: otsB (EG244_15060, A0A3P3DD98)
  alpha,alpha-trehalose 6-phosphate + H2O = alpha,alpha-trehalose + phosphate [RHEA:23420]
